# Spermidine Biosynthesis I (SMP0470490, PW490743)

Organism: Bacteroides nordii CL02T12C05
Category: Metabolite Pathway / Metabolic
Propagated by homology from SMP0002054

## Description
Spermidine is formed from decarboxy-SAM and putrescine by catalyzing spermidine synthase (also knowns as polyamine aminopropyltransferase). The source of putrescine is transported from outside of cell by putrescine/spermidine ABC transporter. Decarboxy-SAM comes from S-Adenosylmethionine with catalyzation of adenosylmethionine decarboxylase and cofactors: pyruvic acid and magnesium. The other product of the aminopropyltransferase reaction is S-methyl-5'-thioadenosine (MTA), which can be recycled back to L-methionine in many organisms, but not in E. coli. Inhibition of E. coli adenosylmethionine decarboxylase by spermidine appears to be the most significant regulator of polyamine biosynthesis, probably limiting it when the intracellular spermidine concentration becomes excessive. In E. coli most intracellular spermidine is bound to nucleic acids and phospholipids. (EcoCyc)

## Proteins
Spermidine/putrescine import ATP-binding protein PotA; Uncharacterized protein

## Genes in the diagram
potA, HMPREF1068_02903, HMPREF1068_02902, HMPREF1068_02901, HMPREF1068_02368, HMPREF1068_00449

## Compounds and other labels in the diagram
5'-Methylthioadenosine; Adenosine diphosphate; Adenosine triphosphate; Biotin; Carbon dioxide; Decarboxy-SAM; Hydrogen Ion; Phosphate; Putrescine; S-Adenosylmethionine; Spermidine; Water